Carbohydrate metabolism > nucleotide sugar biosynthesis > UDP-L-arabinose biosynthesis > salvage biosynthesis > L-arabinose kinase
Cucumis sativus L., MapMan bin assignment (PLAZA 5.0)

Identifier: 3.13.7.2.1
Parent bin: Carbohydrate metabolism > nucleotide sugar biosynthesis > UDP-L-arabinose biosynthesis > salvage biosynthesis

Genes assigned to this bin (2):
- CsaV3_4G009070
- CsaV3_3G047280
